Organism: Polaribacter vadi. Proteins placed by automatic annotation (unreviewed entries).

Member: UDP-glucose--hexose-1-phosphate uridylyltransferase (EC 2.7.7.12). Genes: LPB3_15135 (A0A1B8TR67)
  alpha-D-galactose 1-phosphate + UDP-alpha-D-glucose = alpha-D-glucose 1-phosphate + UDP-alpha-D-galactose [RHEA:13989]
Member: UDP-glucose 4-epimerase (EC 5.1.3.2). Genes: LPB3_14760 (A0A1B8TRE9)
  UDP-alpha-D-glucose = UDP-alpha-D-galactose [RHEA:22168]

Pathway: galactose metabolism (carbohydrate metabolism) in Polaribacter vadi.
